Fructose and mannose metabolism - Polynucleobacter arcticus
KEGG pathway pard00051
Organism: Polynucleobacter arcticus (Prokaryotes > Bacteria > Betaproteobacteria > Polynucleobacter)
The steps and any description are KEGG's general ones. This genome's genes are matched to them by orthology.
Class: Metabolism > Carbohydrate metabolism

[GDP-Man biosynthesis, Fru-6P => GDP-Man (module M01000, complete in this genome)]
1) D-Fructose 6-phosphate <=> D-Mannose 6-phosphate. D-Mannose 6-phosphate <=> D-Fructose 6-phosphate (R00772, EC 5.3.1.8). Catalysed by mannose-1-phosphate guanylyltransferase / mannose-6-phosphate isomerase: DN92_01560.
2) D-Mannose 6-phosphate <=> D-Mannose 1-phosphate (R01818, EC 5.4.2.8). Catalysed by phosphomannomutase / phosphoglucomutase: DN92_04290.
3) D-Mannose 1-phosphate => GDP-mannose. GTP + D-Mannose 1-phosphate <=> Diphosphate + GDP-mannose (R00885, EC 2.7.7.13). Catalysed by mannose-1-phosphate guanylyltransferase / mannose-6-phosphate isomerase: DN92_01560.

[GDP-L-Fuc biosynthesis, GDP-Man => GDP-L-Fuc (module M01016, complete in this genome)]
1) GDP-mannose => GDP-4-dehydro-6-deoxy-D-mannose. GDP-mannose <=> GDP-4-dehydro-6-deoxy-D-mannose + H2O (R00888, EC 4.2.1.47). Catalysed by GDPmannose 4,6-dehydratase: gmd (DN92_01565), DN92_01625.
2) GDP-4-dehydro-6-deoxy-D-mannose => GDP-L-fucose. GDP-L-fucose + NADP+ <=> GDP-4-dehydro-6-deoxy-D-mannose + NADPH + H+ (R05692, EC 1.1.1.271). Catalysed by GDP-L-fucose synthase: DN92_01570.

[Further reactions]
D-Fructose 1,6-bisphosphate => D-Fructose 6-phosphate. D-Fructose 1,6-bisphosphate + H2O <=> D-Fructose 6-phosphate + Orthophosphate (R00762, EC 3.1.3.11). Catalysed by fructose-1,6-bisphosphatase I: DN92_02440.
D-Fructose 1,6-bisphosphate <=> D-Glyceraldehyde 3-phosphate. D-Fructose 1,6-bisphosphate <=> Glycerone phosphate + D-Glyceraldehyde 3-phosphate (R01068, EC 4.1.2.13). Catalysed by fructose-bisphosphate aldolase, class II: DN92_09320.
D-Glyceraldehyde 3-phosphate <=> Glycerone phosphate (R01015, EC 5.3.1.1). Catalysed by triosephosphate isomerase (TIM): DN92_04575.
D-Fructose 1-phosphate <=> Glycerone phosphate + D-Glyceraldehyde (R02568, EC 4.1.2.13). Catalysed by fructose-bisphosphate aldolase, class II: DN92_09320.
D-Mannose => D-Mannose 6-phosphate. Protein N(pi)-phospho-L-histidine + D-Mannose <=> Protein histidine + D-Mannose 6-phosphate (R02630, EC 2.7.1.191). Catalysed by mannose PTS system EIIA component: DN92_09955.
L-Fuculose 1-phosphate => (S)-Lactaldehyde + Glycerone phosphate. L-Fuculose 1-phosphate <=> Glycerone phosphate + (S)-Lactaldehyde (R02262, EC 4.1.2.17). Catalysed by L-fuculose-phosphate aldolase: DN92_05030.

[Modules complete in this genome]
GDP-L-Fuc biosynthesis, GDP-Man => GDP-L-Fuc (M01016)
GDP-Man biosynthesis, Fru-6P => GDP-Man (M01000)
